# Virion - Herpesvirus - Puma concolor (puma)
KEGG pathway pcoo03266
Organism: Puma concolor (puma) (Eukaryotes > Animals > Mammals > Carnivora)
The steps and any description are KEGG's general ones. This genome's genes are matched to them by orthology.
Class: Genetic Information Processing > Information processing in viruses

[Genes]
IDE (112854247): insulin-degrading enzyme isoform X1 [K01408; EC 3.4.24.56]
TNFRSF14 (112871795): tumor necrosis factor receptor superfamily member 14 isoform X1 [K05152]
NECTIN1 (112865834): nectin-1 [K06081]
ITGA5 (112867444): integrin alpha-5 [K06484]
ITGB3 (112862191): LOW QUALITY PROTEIN: integrin beta-3 [K06493]
PVR (112850713): nectin-2 [K06531]
IGF2R (112862218): cation-independent mannose-6-phosphate receptor [K06564]
PILRA (112860158): paired immunoglobulin-like type 2 receptor alpha isoform X1 [K15411]
